A KEGG organism pathway
Organism: Sulfitobacter alexandrii (Prokaryotes > Bacteria > Alphaproteobacteria > Sulfitobacter)
Projected from a reference pathway through KEGG orthologs, so not all of it need apply to this organism.

Reactions:
  5-Methylphenazine-1-carboxylate => Pyocyanine. 5-Methylphenazine-1-carboxylate + NADH + Oxygen <=> Pyocyanine + NAD+ + CO2 + H2O (R11346, EC 1.14.13.218). Catalysed by 5-methylphenazine-1-carboxylate 1-monooxygenase: BOO69_14545.
  Chorismate => Anthranilate. Chorismate + L-Glutamine <=> Anthranilate + Pyruvate + L-Glutamate (R00986, EC 4.1.3.27). Catalysed by anthranilate synthase component I: BOO69_10400; anthranilate synthase component II: BOO69_06925.
  Phenazine-1-carboxylate => 1-Hydroxyphenazine. Phenazine-1-carboxylate + NADH + Oxygen + H+ <=> 1-Hydroxyphenazine + NAD+ + CO2 + H2O (R11578, EC 1.14.13.218). Catalysed by 5-methylphenazine-1-carboxylate 1-monooxygenase: BOO69_14545.

This pathway is Phenazine biosynthesis - Sulfitobacter alexandrii.
KEGG pathway suam00405
Class: Metabolism > Biosynthesis of other secondary metabolites
